Subunit: PAX3
Organism: Homo sapiens

Predicted complexes listed under this subunit:
PAX3, MPL, ALX1 [hu.MAP3]
SKAP2, PAX3, SKAP1 [hu.MAP2]
PAX3, NICOL1, NELL2 [hu.MAP3]
PAX3, SKAP1 [hu.MAP2, hu.MAP3]
SKAP2, PAX3, SKAP1, SUGCT [hu.MAP]
NPHP4, SKAP2, PAX3, SKAP1 [hu.MAP]
SKAP2, PAX3, CC2D1B, SKAP1 [hu.MAP]
PAX3, SKAP1, SETD5, SUGCT [hu.MAP3]
PAX3, CC2D1B, SKAP1, SUGCT [hu.MAP3]
POU3F2, PAX3, SOX10 [CFinder, Compleat]
SKAP2, PAX3, PKN3, SKAP1, SUGCT [hu.MAP2]
SKAP2, PAX3, CC2D1B, SKAP1, SUGCT [hu.MAP2]
NPHP4, SKAP2, PAX3, CC2D1B, SKAP1, SUGCT [hu.MAP]